A KEGG organism pathway
Organism: Pigmentiphaga aceris (Prokaryotes > Bacteria > Betaproteobacteria > Pigmentiphaga)
Derived from the reference map by orthology, which does not show that the pathway is active here.

Reactions:
* L-Tyrosine <=> 3-(4-Hydroxyphenyl)pyruvate. L-Tyrosine + 2-Oxoglutarate <=> 3-(4-Hydroxyphenyl)pyruvate + L-Glutamate (R00734, EC 2.6.1.1, 2.6.1.57, 2.6.1.9). Catalysed by aspartate aminotransferase: FXN63_06400, FXN63_21660, FXN63_23765; histidinol-phosphate aminotransferase: FXN63_19600, FXN63_21305; aromatic-amino-acid transaminase: FXN63_01715, FXN63_08680.
* Prephenate => 3-(4-Hydroxyphenyl)pyruvate. Prephenate + NAD+ <=> 3-(4-Hydroxyphenyl)pyruvate + CO2 + NADH + H+ (R01728, EC 1.3.1.12). Catalysed by prephenate dehydrogenase: FXN63_06020.

This pathway is Novobiocin biosynthesis - Pigmentiphaga aceris.
KEGG pathway pacr00401
Class: Metabolism > Biosynthesis of other secondary metabolites
